# Fatty acid degradation - Burkholderia arboris
KEGG pathway bari00071
Organism: Burkholderia arboris (Prokaryotes > Bacteria > Betaproteobacteria > Burkholderia)
Projected from a reference pathway through KEGG orthologs, so not all of it need apply to this organism.
Class: Metabolism > Lipid metabolism

beta-Oxidation (module M00087, complete in this genome):
1) Palmitoyl-CoA => trans-Hexadec-2-enoyl-CoA. Palmitoyl-CoA + FAD <=> trans-Hexadec-2-enoyl-CoA + FADH2 (R01279, EC 1.3.8.7). Catalysed by acyl-CoA dehydrogenase: NLX30_09660, NLX30_22045, NLX30_31870, NLX30_35900, NLX30_37355, NLX30_37390.
2) trans-Hexadec-2-enoyl-CoA <=> (S)-3-Hydroxyhexadecanoyl-CoA. (S)-3-Hydroxyhexadecanoyl-CoA <=> trans-Hexadec-2-enoyl-CoA + H2O (R04738, EC 4.2.1.17). Catalysed by enoyl-CoA hydratase: NLX30_02555.
3) (S)-3-Hydroxyhexadecanoyl-CoA <=> 3-Oxopalmitoyl-CoA. (S)-3-Hydroxyhexadecanoyl-CoA + NAD+ <=> 3-Oxopalmitoyl-CoA + NADH + H+ (R04737, EC 1.1.1.35). Catalysed by 3-hydroxyacyl-CoA dehydrogenase: NLX30_11180, NLX30_15785, NLX30_16620.
4) 3-Oxopalmitoyl-CoA <=> Tetradecanoyl-CoA + Acetyl-CoA. Tetradecanoyl-CoA + Acetyl-CoA <=> CoA + 3-Oxopalmitoyl-CoA (R03991, EC 2.3.1.16). Catalysed by acetyl-CoA acyltransferase: NLX30_11170, NLX30_15780, NLX30_30075, NLX30_30105.
5) Tetradecanoyl-CoA => trans-Tetradec-2-enoyl-CoA. Tetradecanoyl-CoA + FAD <=> trans-Tetradec-2-enoyl-CoA + FADH2 (R03990, EC 1.3.8.7). Catalysed by acyl-CoA dehydrogenase: NLX30_09660, NLX30_22045, NLX30_31870, NLX30_35900, NLX30_37355, NLX30_37390.
6) trans-Tetradec-2-enoyl-CoA <=> (S)-3-Hydroxytetradecanoyl-CoA. (S)-3-Hydroxytetradecanoyl-CoA <=> trans-Tetradec-2-enoyl-CoA + H2O (R04740, EC 4.2.1.17). Catalysed by enoyl-CoA hydratase: NLX30_02555.
7) (S)-3-Hydroxytetradecanoyl-CoA <=> 3-Oxotetradecanoyl-CoA. (S)-3-Hydroxytetradecanoyl-CoA + NAD+ <=> 3-Oxotetradecanoyl-CoA + NADH (R04739, EC 1.1.1.35). Catalysed by 3-hydroxyacyl-CoA dehydrogenase: NLX30_11180, NLX30_15785, NLX30_16620.
8) 3-Oxotetradecanoyl-CoA <=> Lauroyl-CoA + Acetyl-CoA. Lauroyl-CoA + Acetyl-CoA <=> CoA + 3-Oxotetradecanoyl-CoA (R03858, EC 2.3.1.16). Catalysed by acetyl-CoA acyltransferase: NLX30_11170, NLX30_15780, NLX30_30075, NLX30_30105.
9) Lauroyl-CoA => 2-trans-Dodecenoyl-CoA. Lauroyl-CoA + FAD <=> 2-trans-Dodecenoyl-CoA + FADH2 (R03857, EC 1.3.8.7). Catalysed by acyl-CoA dehydrogenase: NLX30_09660, NLX30_22045, NLX30_31870, NLX30_35900, NLX30_37355, NLX30_37390.
10) 2-trans-Dodecenoyl-CoA <=> (S)-3-Hydroxydodecanoyl-CoA. (S)-3-Hydroxydodecanoyl-CoA <=> 2-trans-Dodecenoyl-CoA + H2O (R04170, EC 4.2.1.17). Catalysed by enoyl-CoA hydratase: NLX30_02555.
11) (S)-3-Hydroxydodecanoyl-CoA <=> 3-Oxododecanoyl-CoA. (S)-3-Hydroxydodecanoyl-CoA + NAD+ <=> 3-Oxododecanoyl-CoA + NADH + H+ (R04741, EC 1.1.1.35). Catalysed by 3-hydroxyacyl-CoA dehydrogenase: NLX30_11180, NLX30_15785, NLX30_16620.
12) 3-Oxododecanoyl-CoA <=> Decanoyl-CoA + Acetyl-CoA. Decanoyl-CoA + Acetyl-CoA <=> CoA + 3-Oxododecanoyl-CoA (R04742, EC 2.3.1.16). Catalysed by acetyl-CoA acyltransferase: NLX30_11170, NLX30_15780, NLX30_30075, NLX30_30105.
13) Decanoyl-CoA => trans-Dec-2-enoyl-CoA. Decanoyl-CoA + FAD <=> trans-Dec-2-enoyl-CoA + FADH2 (R04754, EC 1.3.8.7). Catalysed by acyl-CoA dehydrogenase: NLX30_09660, NLX30_22045, NLX30_31870, NLX30_35900, NLX30_37355, NLX30_37390.
14) trans-Dec-2-enoyl-CoA <=> (S)-Hydroxydecanoyl-CoA. (S)-Hydroxydecanoyl-CoA <=> trans-Dec-2-enoyl-CoA + H2O (R04744, EC 4.2.1.17). Catalysed by enoyl-CoA hydratase: NLX30_02555.
15) (S)-Hydroxydecanoyl-CoA <=> 3-Oxodecanoyl-CoA. (S)-Hydroxydecanoyl-CoA + NAD+ <=> 3-Oxodecanoyl-CoA + NADH + H+ (R04743, EC 1.1.1.35). Catalysed by 3-hydroxyacyl-CoA dehydrogenase: NLX30_11180, NLX30_15785, NLX30_16620.
16) 3-Oxodecanoyl-CoA <=> Octanoyl-CoA + Acetyl-CoA. Octanoyl-CoA + Acetyl-CoA <=> CoA + 3-Oxodecanoyl-CoA (R03778, EC 2.3.1.16). Catalysed by acetyl-CoA acyltransferase: NLX30_11170, NLX30_15780, NLX30_30075, NLX30_30105.
17) Octanoyl-CoA => trans-Oct-2-enoyl-CoA. Octanoyl-CoA + FAD <=> trans-Oct-2-enoyl-CoA + FADH2 (R03777, EC 1.3.8.7). Catalysed by acyl-CoA dehydrogenase: NLX30_09660, NLX30_22045, NLX30_31870, NLX30_35900, NLX30_37355, NLX30_37390.
18) trans-Oct-2-enoyl-CoA <=> (S)-3-Hydroxyoctanoyl-CoA. (S)-3-Hydroxyoctanoyl-CoA <=> trans-Oct-2-enoyl-CoA + H2O (R04746, EC 4.2.1.17). Catalysed by enoyl-CoA hydratase: NLX30_02555.
19) (S)-3-Hydroxyoctanoyl-CoA <=> 3-Oxooctanoyl-CoA. (S)-3-Hydroxyoctanoyl-CoA + NAD+ <=> 3-Oxooctanoyl-CoA + NADH + H+ (R04745, EC 1.1.1.35). Catalysed by 3-hydroxyacyl-CoA dehydrogenase: NLX30_11180, NLX30_15785, NLX30_16620.
20) 3-Oxooctanoyl-CoA <=> Hexanoyl-CoA + Acetyl-CoA. Hexanoyl-CoA + Acetyl-CoA <=> CoA + 3-Oxooctanoyl-CoA (R04747, EC 2.3.1.16). Catalysed by acetyl-CoA acyltransferase: NLX30_11170, NLX30_15780, NLX30_30075, NLX30_30105.
21) Hexanoyl-CoA => trans-Hex-2-enoyl-CoA. Hexanoyl-CoA + FAD <=> trans-Hex-2-enoyl-CoA + FADH2 (R04751, EC 1.3.8.7). Catalysed by acyl-CoA dehydrogenase: NLX30_09660, NLX30_22045, NLX30_31870, NLX30_35900, NLX30_37355, NLX30_37390.
22) trans-Hex-2-enoyl-CoA <=> (S)-Hydroxyhexanoyl-CoA. (S)-Hydroxyhexanoyl-CoA <=> trans-Hex-2-enoyl-CoA + H2O (R04749, EC 4.2.1.17). Catalysed by enoyl-CoA hydratase: NLX30_02555.
23) (S)-Hydroxyhexanoyl-CoA <=> 3-Oxohexanoyl-CoA. (S)-Hydroxyhexanoyl-CoA + NAD+ <=> 3-Oxohexanoyl-CoA + NADH + H+ (R04748, EC 1.1.1.35). Catalysed by 3-hydroxyacyl-CoA dehydrogenase: NLX30_11180, NLX30_15785, NLX30_16620.
24) 3-Oxohexanoyl-CoA <=> Butanoyl-CoA + Acetyl-CoA. Acetyl-CoA + Butanoyl-CoA <=> CoA + 3-Oxohexanoyl-CoA (R01177, EC 2.3.1.16, 2.3.1.9). Catalysed by acetyl-CoA C-acetyltransferase: NLX30_10580, NLX30_16060, NLX30_34325, NLX30_37210, NLX30_39010, NLX30_11170, NLX30_30075, NLX30_30105; acetyl-CoA acyltransferase: NLX30_11170, NLX30_15780, NLX30_30075, NLX30_30105.
25) Butanoyl-CoA => Crotonoyl-CoA. Butanoyl-CoA + FAD <=> FADH2 + Crotonoyl-CoA (R01175, EC 1.3.8.7). Catalysed by acyl-CoA dehydrogenase: NLX30_09660, NLX30_22045, NLX30_31870, NLX30_35900, NLX30_37355, NLX30_37390.
26) Crotonoyl-CoA <=> (S)-3-Hydroxybutanoyl-CoA. (S)-3-Hydroxybutanoyl-CoA <=> Crotonoyl-CoA + H2O (R03026, EC 4.2.1.17). Catalysed by enoyl-CoA hydratase: NLX30_02555.
27) (S)-3-Hydroxybutanoyl-CoA <=> Acetoacetyl-CoA. (S)-3-Hydroxybutanoyl-CoA + NAD+ <=> Acetoacetyl-CoA + NADH + H+ (R01975, EC 1.1.1.35). Catalysed by 3-hydroxyacyl-CoA dehydrogenase: NLX30_11180, NLX30_15785, NLX30_16620.
28) Acetoacetyl-CoA <=> Acetyl-CoA. 2 Acetyl-CoA <=> CoA + Acetoacetyl-CoA (R00238, EC 2.3.1.16, 2.3.1.9). Catalysed by acetyl-CoA C-acetyltransferase: NLX30_10580, NLX30_16060, NLX30_34325, NLX30_37210, NLX30_39010, NLX30_11170, NLX30_30075, NLX30_30105; acetyl-CoA acyltransferase: NLX30_11170, NLX30_15780, NLX30_30075, NLX30_30105.

Further reactions:
- Hexadecanoic acid <=> Palmitoyl-CoA. ATP + Hexadecanoic acid + CoA <=> AMP + Palmitoyl-CoA + Diphosphate (R01280, EC 6.2.1.3). Catalysed by long-chain-fatty-acid---CoA ligase: NLX30_02590, NLX30_08215, NLX30_14985, NLX30_28745, NLX30_39040.
- Glutaryl-CoA => Crotonoyl-CoA. Glutaryl-CoA + FAD <=> FADH2 + Crotonoyl-CoA + CO2 (R02487, EC 1.3.8.6). Catalysed by glutaryl-CoA dehydrogenase: NLX30_03985.
- Primary alcohol <=> Aldehyde. Primary alcohol + NAD+ <=> Aldehyde + NADH + H+ (R00623, EC 1.1.1.1). Catalysed by S-(hydroxymethyl)glutathione dehydrogenase / alcohol dehydrogenase: NLX30_15210.
- Aldehyde <=> Fatty acid. Aldehyde + NAD+ + H2O <=> Fatty acid + NADH + H+ (R00631, EC 1.2.1.3). Catalysed by aldehyde dehydrogenase (NAD+): NLX30_10330, NLX30_14250, NLX30_35435, NLX30_37175, NLX30_37305, NLX30_37470.
- Fatty acid => omega-Hydroxy fatty acid. Fatty acid + Oxygen + 2 Reduced rubredoxin + 2 H+ <=> omega-Hydroxy fatty acid + 2 Oxidized rubredoxin + H2O (R01347, EC 1.14.15.3). Catalysed by alkane 1-monooxygenase: NLX30_04845.
- Oxidized rubredoxin => Reduced rubredoxin. 2 Reduced rubredoxin + NAD+ + H+ <=> 2 Oxidized rubredoxin + NADH (R02000, EC 1.18.1.1, 1.18.1.3). Catalysed by 3-phenylpropionate/trans-cinnamate dioxygenase ferredoxin reductase component: NLX30_15590, NLX30_28185, NLX30_38950; rubredoxin---NAD+ reductase: NLX30_26700.
- Reduced rubredoxin + Alkane => Primary alcohol + Oxidized rubredoxin. Alkane + 2 Reduced rubredoxin + Oxygen + 2 H+ <=> 2 Oxidized rubredoxin + Primary alcohol + H2O (R02281, EC 1.14.15.3). Catalysed by alkane 1-monooxygenase: NLX30_04845.

Compounds on the reference map, across all species:
CoA; Acetyl-CoA; Aldehyde; Butanoyl-CoA; Palmitoyl-CoA; Fatty acid; Primary alcohol; Acyl-carrier protein; Hexadecanoic acid; Acetoacetyl-CoA; Reduced rubredoxin; Oxidized rubredoxin; Glutarate; Hexadecanal; Glutaryl-CoA; Long-chain fatty acid; 1-Hexadecanol; Crotonoyl-CoA; (S)-3-Hydroxybutanoyl-CoA; Alkane; Lauroyl-CoA; Octanoyl-CoA; Tetradecanoyl-CoA; L-Palmitoylcarnitine; 2-trans-Dodecenoyl-CoA; omega-Hydroxy fatty acid; (R)-3-Hydroxybutanoyl-CoA; alpha-Hydroxy fatty acid; (S)-3-Hydroxyhexadecanoyl-CoA; 3-Oxopalmitoyl-CoA; (S)-3-Hydroxytetradecanoyl-CoA; 3-Oxotetradecanoyl-CoA; (S)-3-Hydroxydodecanoyl-CoA; 3-Oxododecanoyl-CoA; (S)-Hydroxydecanoyl-CoA; 3-Oxodecanoyl-CoA; (S)-3-Hydroxyoctanoyl-CoA; 3-Oxooctanoyl-CoA; (S)-Hydroxyhexanoyl-CoA; 3-Oxohexanoyl-CoA; Hexanoyl-CoA; trans-Hex-2-enoyl-CoA; trans-Hexadec-2-enoyl-CoA; trans-Tetradec-2-enoyl-CoA; Decanoyl-CoA; trans-Dec-2-enoyl-CoA; trans-Oct-2-enoyl-CoA; trans,cis-Lauro-2,6-dienoyl-CoA; cis,cis-3,6-Dodecadienoyl-CoA; Long-chain acyl-[acyl-carrier protein]

Modules complete in this genome:
- beta-Oxidation, acyl-CoA synthesis (M00086)
- beta-Oxidation (M00087)

Related pathways:
- Citrate cycle (TCA cycle); Fatty acid biosynthesis; Glycerolipid metabolism; Glyoxylate and dicarboxylate metabolism; Butanoate metabolism
